L-lysine biosynthesis via AAA pathway in Polaribacter haliotis

Class: Amino-acid biosynthesis. Proteins placed by automatic annotation (unreviewed entries).

Sub-pathway: L-lysine from L-alpha-aminoadipate (fungal route)
Step 3 of 3: saccharopine dehydrogenase (NAD(+), L-lysine-forming) (EC 1.5.1.7). Genes: H9I45_14285 (A0A7L8AEQ0)
  L-saccharopine + NAD(+) + H2O = L-lysine + 2-oxoglutarate + NADH + H(+) [RHEA:12440]
